A KEGG organism pathway
Organism: Anabaenopsis elenkinii (Prokaryotes > Bacteria > Cyanobacteriota > Anabaenopsis)
Projected from a reference pathway through KEGG orthologs, so not all of it need apply to this organism.

Reaction sequence 1
1) L-Aspartate => 4-Phospho-L-aspartate. ATP + L-Aspartate <=> ADP + 4-Phospho-L-aspartate (R00480, EC 2.7.2.4). Catalysed by aspartate kinase: IM676_04785.
2) 4-Phospho-L-aspartate => L-Aspartate 4-semialdehyde. L-Aspartate 4-semialdehyde + Orthophosphate + NADP+ <=> 4-Phospho-L-aspartate + NADPH + H+ (R02291, EC 1.2.1.11). Catalysed by aspartate-semialdehyde dehydrogenase: IM676_08735.
3) L-Aspartate 4-semialdehyde <=> L-Homoserine. L-Homoserine + NAD+ <=> L-Aspartate 4-semialdehyde + NADH + H+ (R01773, EC 1.1.1.3). Catalysed by homoserine dehydrogenase: IM676_03980. Alternatively: L-Homoserine + NADP+ <=> L-Aspartate 4-semialdehyde + NADPH + H+ (R01775, EC 1.1.1.3). Catalysed by homoserine dehydrogenase: IM676_03980.
4) L-Homoserine => O-Phospho-L-homoserine. ATP + L-Homoserine <=> ADP + O-Phospho-L-homoserine (R01771, EC 2.7.1.39). Catalysed by homoserine kinase: IM676_06620.
5) O-Phospho-L-homoserine => L-Threonine. O-Phospho-L-homoserine + H2O <=> L-Threonine + Orthophosphate (R01466, EC 4.2.3.1). Catalysed by threonine synthase: IM676_09000, IM676_15195.

Reaction sequence 2
1) Glycine + Lipoylprotein <=> [Protein]-S8-aminomethyldihydrolipoyllysine + CO2 (R03425, EC 1.4.4.2). Catalysed by glycine cleavage system P protein (glycine dehydrogenase): gcvP (IM676_02225).
2) [Protein]-S8-aminomethyldihydrolipoyllysine + Tetrahydrofolate <=> Dihydrolipoylprotein + 5,10-Methylenetetrahydrofolate + Ammonia (R04125, EC 2.1.2.10). Catalysed by glycine cleavage system T protein (aminomethyltransferase): gcvT (IM676_02215).
3) Dihydrolipoylprotein => Lipoylprotein. Dihydrolipoylprotein + NAD+ <=> Lipoylprotein + NADH + H+ (R03815, EC 1.8.1.4). Catalysed by dihydrolipoyl dehydrogenase: lpdA (IM676_16375).
4) From the substrate of step 2: Glycine + Tetrahydrofolate => Ammonia + 5,10-Methylenetetrahydrofolate. Glycine + Tetrahydrofolate + NAD+ <=> 5,10-Methylenetetrahydrofolate + Ammonia + CO2 + NADH + H+ (R01221, EC 1.4.1.27). Catalysed by glycine cleavage system P protein (glycine dehydrogenase): gcvP; dihydrolipoyl dehydrogenase: lpdA; glycine cleavage system T protein (aminomethyltransferase): gcvT; glycine cleavage system H protein: gcvH (IM676_02220).

Further reactions
  Glycine <=> L-Serine. 5,10-Methylenetetrahydrofolate + Glycine + H2O <=> Tetrahydrofolate + L-Serine (R00945, EC 2.1.2.1). Catalysed by glycine hydroxymethyltransferase: IM676_04235.
  L-Serine => Pyruvate. L-Serine <=> Pyruvate + Ammonia (R00220, EC 4.3.1.19). Catalysed by threonine dehydratase: ilvA (IM676_03650).
  3-Phospho-D-glycerate <=> 3-Phosphonooxypyruvate. 3-Phospho-D-glycerate + NAD+ <=> 3-Phosphonooxypyruvate + NADH + H+ (R01513, EC 1.1.1.95). Catalysed by D-3-phosphoglycerate dehydrogenase / 2-oxoglutarate reductase: IM676_13735.
  Glycine <=> Glyoxylate. Glycine + 2-Oxoglutarate <=> Glyoxylate + L-Glutamate (R00372, EC 2.6.1.44). Catalysed by alanine-glyoxylate transaminase / serine-glyoxylate transaminase / serine-pyruvate transaminase: IM676_15495.
  L-Threonine => 2-Oxobutanoate. L-Threonine <=> 2-Oxobutanoate + Ammonia (R00996, EC 4.3.1.19). Catalysed by threonine dehydratase: ilvA.
  L-Serine <=> Hydroxypyruvate. L-Serine + Pyruvate <=> Hydroxypyruvate + L-Alanine (R00585, EC 2.6.1.51). Catalysed by alanine-glyoxylate transaminase / serine-glyoxylate transaminase / serine-pyruvate transaminase: IM676_15495.
  L-Serine <=> Glycine. L-Serine + Glyoxylate <=> Hydroxypyruvate + Glycine (R00588, EC 2.6.1.45). Catalysed by alanine-glyoxylate transaminase / serine-glyoxylate transaminase / serine-pyruvate transaminase: IM676_15495.
  L-Serine => L-Tryptophan. L-Serine + Indoleglycerol phosphate <=> L-Tryptophan + D-Glyceraldehyde 3-phosphate + H2O (R02722, EC 4.2.1.20). Catalysed by tryptophan synthase alpha chain: trpA (IM676_04410); tryptophan synthase beta chain: trpB (IM676_17380).
  2-Phospho-D-glycerate <=> 3-Phospho-D-glycerate (R01518, EC 5.4.2.12). Catalysed by 2,3-bisphosphoglycerate-independent phosphoglycerate mutase: IM676_06330.

This pathway is Glycine, serine and threonine metabolism - Anabaenopsis elenkinii.
KEGG pathway aee00260
Class: Metabolism > Amino acid metabolism

Modules complete in this genome
  Threonine biosynthesis, aspartate => homoserine => threonine (M00018)
  Glycine cleavage system (M00621)
